Fatty acid biosynthesis in Aspergillus thermomutatus

Class: Lipid metabolism. Proteins placed by automatic annotation (unreviewed entries).

Member: very-long-chain (3R)-3-hydroxyacyl-CoA dehydratase (EC 4.2.1.134). Genes: CDV56_103850 (A0A397G123), CDV56_109608 (A0A397HWE2)
  a very-long-chain (3R)-3-hydroxyacyl-CoA = a very-long-chain (2E)-enoyl-CoA + H2O [RHEA:45812]
Member: very-long-chain 3-oxoacyl-CoA reductase (EC 1.1.1.330). Genes: CDV56_104018 (A0A397GVJ5)
  a very-long-chain (3R)-3-hydroxyacyl-CoA + NADP(+) = a very-long-chain 3-oxoacyl-CoA + NADPH + H(+) [RHEA:48680]
